# Amino acid metabolism > biosynthesis > glutamate family > glutamate-derived amino acids > ornithine > N-acetylglutamate synthase

Organism: Durio zibethinus
Source: MapMan bin assignment (PLAZA 5.0)

Genes assigned to this bin (2):
- Duzib147G0023
- Duzib264G1098

Identifier: 4.1.1.1.1.1
Parent bin: Amino acid metabolism > biosynthesis > glutamate family > glutamate-derived amino acids > ornithine
